MapMan bin: Protein modification > lipidation > glycophosphatidylinositol (GPI) anchor addition > GPI transamidase complex > component PIG-S
Species: Setaria viridis
Database: MapMan bin assignment (PLAZA 5.0)
Identifier: 18.3.4.2.2
Parent bin: Protein modification > lipidation > glycophosphatidylinositol (GPI) anchor addition > GPI transamidase complex

Genes assigned to this bin (1):
- LOC117857808 (uncharacterized LOC117857808)
